Target: Txnl1
Organism: Mus musculus (translated from human by orthology)
Evidence: text mining, prediction, high-throughput screens or automatic expansion of pathway diagrams; not curated as such by hand
Identifier: Q8CDN6
Protein name: Thioredoxin-like protein 1

Text-mined or predicted regulation:
1. Transcription factors without a cited paper, each regulates transcription of Txnl1: Arid2, Irf2, Sp2, Tgif2, Zbtb33 [ReMap, DoRothEA confidence D]; Cebpa, Ctcf, Egr1, Ets1, Fos, Foxa1 [PAZAR, DoRothEA confidence D]; Hnf4a [HOCOMOCO, JASPAR, PAZAR, DoRothEA confidence C]; Nr2c2 [HOCOMOCO, JASPAR, ReMap, DoRothEA confidence C]; Nrf1 [ENCODE-proximal]